Pathway: Fatty acid biosynthesis - Anatilimnocola aggregata
KEGG pathway aagg00061
Organism: Anatilimnocola aggregata (Prokaryotes > Bacteria > Planctomycetota > Anatilimnocola)
Genes are placed on KEGG's reference pathway by orthology. The organism may not use every step.
Class: Metabolism > Lipid metabolism

Fatty acid biosynthesis, elongation (module M00083, complete in this genome):
1. Acetyl-[acyl-carrier protein] + Malonyl-[acyl-carrier protein] => Acetoacetyl-[acp]. Acetyl-[acyl-carrier protein] + Malonyl-[acyl-carrier protein] <=> Acetoacetyl-[acp] + CO2 + Acyl-carrier protein (R04355, EC 2.3.1.179). Catalysed by 3-oxoacyl-[acyl-carrier-protein] synthase II: fabF_1 (ETAA8_03280), fabF_2 (ETAA8_37190), fabF_3 (ETAA8_55050), fabF_4 (ETAA8_60250), fabF_5 (ETAA8_62480).
2. Acetoacetyl-[acp] <=> (3R)-3-Hydroxybutanoyl-[acyl-carrier protein]. (3R)-3-Hydroxybutanoyl-[acyl-carrier protein] + NADP+ <=> Acetoacetyl-[acp] + NADPH + H+ (R04533, EC 1.1.1.100). Catalysed by 3-oxoacyl-[acyl-carrier protein] reductase: fabG_4 (ETAA8_11670), fabG_5 (ETAA8_14370), ydaD_4 (ETAA8_30140), fabG1_2 (ETAA8_32630), linC_1 (ETAA8_44140), ycdF (ETAA8_51530), fabG_11 (ETAA8_55890), fabG_12 (ETAA8_57620), gdhI_4 (ETAA8_58720), fabG_13 (ETAA8_62580).
3. (3R)-3-Hydroxybutanoyl-[acyl-carrier protein] <=> But-2-enoyl-[acyl-carrier protein]. (3R)-3-Hydroxybutanoyl-[acyl-carrier protein] <=> But-2-enoyl-[acyl-carrier protein] + H2O (R04428, EC 4.2.1.59). Catalysed by 3-hydroxyacyl-[acyl-carrier-protein] dehydratase: fabZ_1 (ETAA8_02620), fabZ_2 (ETAA8_24750), fabZ_3 (ETAA8_55060), fabZ_4 (ETAA8_55080).
4. But-2-enoyl-[acyl-carrier protein] <=> Butyryl-[acp]. Butyryl-[acp] + NAD+ <=> But-2-enoyl-[acyl-carrier protein] + NADH + H+ (R04429, EC 1.3.1.9). Catalysed by enoyl-[acyl-carrier protein] reductase I: fabI_1 (ETAA8_24730), fabI_2 (ETAA8_64770). Alternatively: Butyryl-[acp] + NADP+ <=> But-2-enoyl-[acyl-carrier protein] + NADPH + H+ (R04430, EC 1.3.1.10, 1.3.1.104). Catalysed by enoyl-[acyl-carrier protein] reductase I: fabI_1, fabI_2; enoyl-[acyl-carrier protein] reductase III: fabL (ETAA8_31190).
5. Butyryl-[acp] + Malonyl-[acyl-carrier protein] => 3-Oxohexanoyl-[acp]. Butyryl-[acp] + Malonyl-[acyl-carrier protein] <=> 3-Oxohexanoyl-[acp] + CO2 + Acyl-carrier protein (R04952, EC 2.3.1.179). Catalysed by 3-oxoacyl-[acyl-carrier-protein] synthase II: fabF_1, fabF_2, fabF_3, fabF_4, fabF_5.
6. 3-Oxohexanoyl-[acp] <=> (3R)-3-Hydroxyhexanoyl-[acyl-carrier protein]. (3R)-3-Hydroxyhexanoyl-[acyl-carrier protein] + NADP+ <=> 3-Oxohexanoyl-[acp] + NADPH + H+ (R04953, EC 1.1.1.100). Catalysed by 3-oxoacyl-[acyl-carrier protein] reductase: fabG_4, fabG_5, ydaD_4, fabG1_2, linC_1, ycdF, fabG_11, fabG_12, gdhI_4, fabG_13.
7. (3R)-3-Hydroxyhexanoyl-[acyl-carrier protein] <=> trans-Hex-2-enoyl-[acp]. (3R)-3-Hydroxyhexanoyl-[acyl-carrier protein] <=> trans-Hex-2-enoyl-[acp] + H2O (R04954, EC 4.2.1.59). Catalysed by 3-hydroxyacyl-[acyl-carrier-protein] dehydratase: fabZ_1, fabZ_2, fabZ_3, fabZ_4.
8. trans-Hex-2-enoyl-[acp] <=> Hexanoyl-[acp]. Hexanoyl-[acp] + NAD+ <=> trans-Hex-2-enoyl-[acp] + NADH + H+ (R04955, EC 1.3.1.9). Catalysed by enoyl-[acyl-carrier protein] reductase I: fabI_1, fabI_2. Alternatively: Hexanoyl-[acp] + NADP+ <=> trans-Hex-2-enoyl-[acp] + NADPH + H+ (R04956, EC 1.3.1.10, 1.3.1.104). Catalysed by enoyl-[acyl-carrier protein] reductase I: fabI_1, fabI_2; enoyl-[acyl-carrier protein] reductase III: fabL.
9. Hexanoyl-[acp] + Malonyl-[acyl-carrier protein] => 3-Oxooctanoyl-[acp]. Hexanoyl-[acp] + Malonyl-[acyl-carrier protein] <=> 3-Oxooctanoyl-[acp] + CO2 + Acyl-carrier protein (R04957, EC 2.3.1.179). Catalysed by 3-oxoacyl-[acyl-carrier-protein] synthase II: fabF_1, fabF_2, fabF_3, fabF_4, fabF_5.
10. 3-Oxooctanoyl-[acp] <=> (3R)-3-Hydroxyoctanoyl-[acyl-carrier protein]. (3R)-3-Hydroxyoctanoyl-[acyl-carrier protein] + NADP+ <=> 3-Oxooctanoyl-[acp] + NADPH + H+ (R04536, EC 1.1.1.100). Catalysed by 3-oxoacyl-[acyl-carrier protein] reductase: fabG_4, fabG_5, ydaD_4, fabG1_2, linC_1, ycdF, fabG_11, fabG_12, gdhI_4, fabG_13.
11. (3R)-3-Hydroxyoctanoyl-[acyl-carrier protein] <=> trans-Oct-2-enoyl-[acp]. (3R)-3-Hydroxyoctanoyl-[acyl-carrier protein] <=> trans-Oct-2-enoyl-[acp] + H2O (R04537, EC 4.2.1.59). Catalysed by 3-hydroxyacyl-[acyl-carrier-protein] dehydratase: fabZ_1, fabZ_2, fabZ_3, fabZ_4.
12. trans-Oct-2-enoyl-[acp] <=> Octanoyl-[acp]. Octanoyl-[acp] + NAD+ <=> trans-Oct-2-enoyl-[acp] + NADH + H+ (R04958, EC 1.3.1.9). Catalysed by enoyl-[acyl-carrier protein] reductase I: fabI_1, fabI_2. Alternatively: Octanoyl-[acp] + NADP+ <=> trans-Oct-2-enoyl-[acp] + NADPH + H+ (R04959, EC 1.3.1.10, 1.3.1.104). Catalysed by enoyl-[acyl-carrier protein] reductase I: fabI_1, fabI_2; enoyl-[acyl-carrier protein] reductase III: fabL.
13. Octanoyl-[acp] + Malonyl-[acyl-carrier protein] => 3-Oxodecanoyl-[acp]. Octanoyl-[acp] + Malonyl-[acyl-carrier protein] <=> 3-Oxodecanoyl-[acp] + CO2 + Acyl-carrier protein (R04960, EC 2.3.1.179). Catalysed by 3-oxoacyl-[acyl-carrier-protein] synthase II: fabF_1, fabF_2, fabF_3, fabF_4, fabF_5.
14. 3-Oxodecanoyl-[acp] <=> (3R)-3-Hydroxydecanoyl-[acyl-carrier protein]. (3R)-3-Hydroxydecanoyl-[acyl-carrier protein] + NADP+ <=> 3-Oxodecanoyl-[acp] + NADPH (R04534, EC 1.1.1.100). Catalysed by 3-oxoacyl-[acyl-carrier protein] reductase: fabG_4, fabG_5, ydaD_4, fabG1_2, linC_1, ycdF, fabG_11, fabG_12, gdhI_4, fabG_13.
15. (3R)-3-Hydroxydecanoyl-[acyl-carrier protein] <=> trans-Dec-2-enoyl-[acp]. (3R)-3-Hydroxydecanoyl-[acyl-carrier protein] <=> trans-Dec-2-enoyl-[acp] + H2O (R04535, EC 4.2.1.59). Catalysed by 3-hydroxyacyl-[acyl-carrier-protein] dehydratase: fabZ_1, fabZ_2, fabZ_3, fabZ_4.
16. trans-Dec-2-enoyl-[acp] <=> Decanoyl-[acp]. Decanoyl-[acp] + NAD+ <=> trans-Dec-2-enoyl-[acp] + NADH + H+ (R04961, EC 1.3.1.9). Catalysed by enoyl-[acyl-carrier protein] reductase I: fabI_1, fabI_2. Alternatively: Decanoyl-[acp] + NADP+ <=> trans-Dec-2-enoyl-[acp] + NADPH + H+ (R04962, EC 1.3.1.10, 1.3.1.104). Catalysed by enoyl-[acyl-carrier protein] reductase I: fabI_1, fabI_2; enoyl-[acyl-carrier protein] reductase III: fabL.
17. Decanoyl-[acp] + Malonyl-[acyl-carrier protein] => 3-Oxododecanoyl-[acp]. Decanoyl-[acp] + Malonyl-[acyl-carrier protein] <=> 3-Oxododecanoyl-[acp] + CO2 + Acyl-carrier protein (R04963, EC 2.3.1.179). Catalysed by 3-oxoacyl-[acyl-carrier-protein] synthase II: fabF_1, fabF_2, fabF_3, fabF_4, fabF_5.
18. 3-Oxododecanoyl-[acp] <=> (3R)-3-Hydroxydodecanoyl-[acyl-carrier protein]. (3R)-3-Hydroxydodecanoyl-[acyl-carrier protein] + NADP+ <=> 3-Oxododecanoyl-[acp] + NADPH + H+ (R04964, EC 1.1.1.100). Catalysed by 3-oxoacyl-[acyl-carrier protein] reductase: fabG_4, fabG_5, ydaD_4, fabG1_2, linC_1, ycdF, fabG_11, fabG_12, gdhI_4, fabG_13.
19. (3R)-3-Hydroxydodecanoyl-[acyl-carrier protein] <=> trans-Dodec-2-enoyl-[acp]. (3R)-3-Hydroxydodecanoyl-[acyl-carrier protein] <=> trans-Dodec-2-enoyl-[acp] + H2O (R04965, EC 4.2.1.59). Catalysed by 3-hydroxyacyl-[acyl-carrier-protein] dehydratase: fabZ_1, fabZ_2, fabZ_3, fabZ_4.
20. trans-Dodec-2-enoyl-[acp] <=> Dodecanoyl-[acyl-carrier protein]. Dodecanoyl-[acyl-carrier protein] + NAD+ <=> trans-Dodec-2-enoyl-[acp] + NADH + H+ (R04724, EC 1.3.1.9). Catalysed by enoyl-[acyl-carrier protein] reductase I: fabI_1, fabI_2. Alternatively: Dodecanoyl-[acyl-carrier protein] + NADP+ <=> trans-Dodec-2-enoyl-[acp] + NADPH + H+ (R04725, EC 1.3.1.10, 1.3.1.104). Catalysed by enoyl-[acyl-carrier protein] reductase I: fabI_1, fabI_2; enoyl-[acyl-carrier protein] reductase III: fabL.
21. Dodecanoyl-[acyl-carrier protein] + Malonyl-[acyl-carrier protein] => 3-Oxotetradecanoyl-[acp]. Dodecanoyl-[acyl-carrier protein] + Malonyl-[acyl-carrier protein] <=> 3-Oxotetradecanoyl-[acp] + CO2 + Acyl-carrier protein (R04726, EC 2.3.1.179). Catalysed by 3-oxoacyl-[acyl-carrier-protein] synthase II: fabF_1, fabF_2, fabF_3, fabF_4, fabF_5.
22. 3-Oxotetradecanoyl-[acp] <=> (3R)-3-Hydroxytetradecanoyl-[acyl-carrier protein]. (3R)-3-Hydroxytetradecanoyl-[acyl-carrier protein] + NADP+ <=> 3-Oxotetradecanoyl-[acp] + NADPH + H+ (R04566, EC 1.1.1.100). Catalysed by 3-oxoacyl-[acyl-carrier protein] reductase: fabG_4, fabG_5, ydaD_4, fabG1_2, linC_1, ycdF, fabG_11, fabG_12, gdhI_4, fabG_13.
23. (3R)-3-Hydroxytetradecanoyl-[acyl-carrier protein] <=> trans-Tetradec-2-enoyl-[acp]. (3R)-3-Hydroxytetradecanoyl-[acyl-carrier protein] <=> trans-Tetradec-2-enoyl-[acp] + H2O (R04568, EC 4.2.1.59). Catalysed by 3-hydroxyacyl-[acyl-carrier-protein] dehydratase: fabZ_1, fabZ_2, fabZ_3, fabZ_4.
24. trans-Tetradec-2-enoyl-[acp] <=> Tetradecanoyl-[acp]. Tetradecanoyl-[acp] + NAD+ <=> trans-Tetradec-2-enoyl-[acp] + NADH + H+ (R04966, EC 1.3.1.9). Catalysed by enoyl-[acyl-carrier protein] reductase I: fabI_1, fabI_2. Alternatively: Tetradecanoyl-[acp] + NADP+ <=> trans-Tetradec-2-enoyl-[acp] + NADPH + H+ (R04967, EC 1.3.1.10, 1.3.1.104). Catalysed by enoyl-[acyl-carrier protein] reductase I: fabI_1, fabI_2; enoyl-[acyl-carrier protein] reductase III: fabL.
25. Tetradecanoyl-[acp] + Malonyl-[acyl-carrier protein] => 3-Oxohexadecanoyl-[acp]. Tetradecanoyl-[acp] + Malonyl-[acyl-carrier protein] <=> 3-Oxohexadecanoyl-[acp] + CO2 + Acyl-carrier protein (R04968, EC 2.3.1.179). Catalysed by 3-oxoacyl-[acyl-carrier-protein] synthase II: fabF_1, fabF_2, fabF_3, fabF_4, fabF_5.
26. 3-Oxohexadecanoyl-[acp] <=> (3R)-3-Hydroxypalmitoyl-[acyl-carrier protein]. (3R)-3-Hydroxypalmitoyl-[acyl-carrier protein] + NADP+ <=> 3-Oxohexadecanoyl-[acp] + NADPH + H+ (R04543, EC 1.1.1.100). Catalysed by 3-oxoacyl-[acyl-carrier protein] reductase: fabG_4, fabG_5, ydaD_4, fabG1_2, linC_1, ycdF, fabG_11, fabG_12, gdhI_4, fabG_13.
27. (3R)-3-Hydroxypalmitoyl-[acyl-carrier protein] <=> trans-Hexadec-2-enoyl-[acp]. (3R)-3-Hydroxypalmitoyl-[acyl-carrier protein] <=> trans-Hexadec-2-enoyl-[acp] + H2O (R04544, EC 4.2.1.59). Catalysed by 3-hydroxyacyl-[acyl-carrier-protein] dehydratase: fabZ_1, fabZ_2, fabZ_3, fabZ_4.
28. trans-Hexadec-2-enoyl-[acp] <=> Hexadecanoyl-[acp]. Hexadecanoyl-[acp] + NAD+ <=> trans-Hexadec-2-enoyl-[acp] + NADH + H+ (R04969, EC 1.3.1.9). Catalysed by enoyl-[acyl-carrier protein] reductase I: fabI_1, fabI_2. Alternatively: Hexadecanoyl-[acp] + NADP+ <=> trans-Hexadec-2-enoyl-[acp] + NADPH + H+ (R04970, EC 1.3.1.10, 1.3.1.104). Catalysed by enoyl-[acyl-carrier protein] reductase I: fabI_1, fabI_2; enoyl-[acyl-carrier protein] reductase III: fabL.

Fatty acid biosynthesis, initiation (module M00082, complete in this genome):
1. Acetyl-CoA <=> Malonyl-CoA. ATP + Acetyl-CoA + HCO3- <=> ADP + Orthophosphate + Malonyl-CoA (R00742, EC 6.4.1.2). Catalysed by acetyl-CoA carboxylase, biotin carboxylase subunit: accC (ETAA8_59130); acetyl-CoA carboxylase carboxyl transferase subunit alpha: accA (ETAA8_25680); acetyl-CoA carboxylase carboxyl transferase subunit beta: accD (ETAA8_13960); acetyl-CoA carboxylase biotin carboxyl carrier protein: accB (ETAA8_59140).
2. Malonyl-CoA => Malonyl-[acyl-carrier protein]. Malonyl-CoA + Acyl-carrier protein <=> CoA + Malonyl-[acyl-carrier protein] (R01626, EC 2.3.1.39). Catalysed by [acyl-carrier-protein] S-malonyltransferase: fabD (ETAA8_62590).
3. From the substrate of step 1: Acetyl-CoA => Acetyl-[acyl-carrier protein]. Reaction R01624. No gene is listed for this step.
4. Acetyl-[acyl-carrier protein] + Malonyl-[acyl-carrier protein] => Acetoacetyl-[acp]. Reaction R04355 (fabF_1, fabF_2, fabF_3, fabF_4, fabF_5), as in step 1 of module M00083.
- Alternative to steps 3-4: Acetyl-CoA + Malonyl-[acyl-carrier protein] => Acetoacetyl-[acp]. Acetyl-CoA + Malonyl-[acyl-carrier protein] <=> Acetoacetyl-[acp] + CoA + CO2 (R10707, EC 2.3.1.180). Catalysed by 3-oxoacyl-[acyl-carrier-protein] synthase III: fabH_1 (ETAA8_24630), fabH_3 (ETAA8_54220).

Further reactions:
- Hexadecanoic acid => Palmitoyl-CoA. ATP + Hexadecanoic acid + CoA <=> AMP + Palmitoyl-CoA + Diphosphate (R01280, EC 6.2.1.3). Catalysed by long-chain-fatty-acid---CoA ligase: ETAA8_55190.
- Acyl-[acyl-carrier protein] + Malonyl-[acyl-carrier protein] => 3-Oxoacyl-[acyl-carrier protein]. Acyl-[acyl-carrier protein] + Malonyl-[acyl-carrier protein] <=> 3-Oxoacyl-[acyl-carrier protein] + CO2 + Acyl-carrier protein (R02768, EC 2.3.1.179). Catalysed by 3-oxoacyl-[acyl-carrier-protein] synthase II: fabF_1, fabF_2, fabF_3, fabF_4, fabF_5.
- 3-Oxoacyl-[acyl-carrier protein] <=> (3R)-3-Hydroxyacyl-[acyl-carrier protein]. (3R)-3-Hydroxyacyl-[acyl-carrier protein] + NADP+ <=> 3-Oxoacyl-[acyl-carrier protein] + NADPH + H+ (R02767, EC 1.1.1.100). Catalysed by 3-oxoacyl-[acyl-carrier protein] reductase: fabG_4, fabG_5, ydaD_4, fabG1_2, linC_1, ycdF, fabG_11, fabG_12, gdhI_4, fabG_13.
- (3R)-3-Hydroxyacyl-[acyl-carrier protein] <=> trans-2,3-Dehydroacyl-[acyl-carrier protein]. (3R)-3-Hydroxyacyl-[acyl-carrier protein] <=> trans-2,3-Dehydroacyl-[acyl-carrier protein] + H2O (R10208, EC 4.2.1.59). Catalysed by 3-hydroxyacyl-[acyl-carrier-protein] dehydratase: fabZ_1, fabZ_2, fabZ_3, fabZ_4.
- trans-2,3-Dehydroacyl-[acyl-carrier protein] <=> Acyl-[acyl-carrier protein]. Acyl-[acyl-carrier protein] + NAD+ <=> trans-2,3-Dehydroacyl-[acyl-carrier protein] + NADH + H+ (R01403, EC 1.3.1.9). Catalysed by enoyl-[acyl-carrier protein] reductase I: fabI_1, fabI_2.
- trans-2,3-Dehydroacyl-[acyl-carrier protein] <=> Acyl-[acyl-carrier protein]. Acyl-[acyl-carrier protein] + NADP+ <=> trans-2,3-Dehydroacyl-[acyl-carrier protein] + NADPH + H+ (R01404, EC 1.3.1.10, 1.3.1.104). Catalysed by enoyl-[acyl-carrier protein] reductase I: fabI_1, fabI_2; enoyl-[acyl-carrier protein] reductase III: fabL.
- Hexadecanoyl-[acp] + Malonyl-[acyl-carrier protein] => 3-Oxostearoyl-[acp]. Hexadecanoyl-[acp] + Malonyl-[acyl-carrier protein] <=> 3-Oxostearoyl-[acp] + Acyl-carrier protein + CO2 (R07762, EC 2.3.1.179). Catalysed by 3-oxoacyl-[acyl-carrier-protein] synthase II: fabF_1, fabF_2, fabF_3, fabF_4, fabF_5.
- 3-Oxostearoyl-[acp] <=> (3R)-3-Hydroxyoctadecanoyl-[acyl-carrier protein]. 3-Oxostearoyl-[acp] + NADPH + H+ <=> (3R)-3-Hydroxyoctadecanoyl-[acyl-carrier protein] + NADP+ (R07763, EC 1.1.1.100). Catalysed by 3-oxoacyl-[acyl-carrier protein] reductase: fabG_4, fabG_5, ydaD_4, fabG1_2, linC_1, ycdF, fabG_11, fabG_12, gdhI_4, fabG_13.
- (3R)-3-Hydroxyoctadecanoyl-[acyl-carrier protein] <=> (2E)-Octadecenoyl-[acp]. (3R)-3-Hydroxyoctadecanoyl-[acyl-carrier protein] <=> (2E)-Octadecenoyl-[acp] + H2O (R07764, EC 2.3.1.-, 4.2.1.-). Catalysed by 3-hydroxyacyl-[acyl-carrier-protein] dehydratase: fabZ_1, fabZ_2, fabZ_3, fabZ_4.
- (2E)-Octadecenoyl-[acp] <=> Octadecanoyl-[acyl-carrier protein]. (2E)-Octadecenoyl-[acp] + NADH + H+ <=> Octadecanoyl-[acyl-carrier protein] + NAD+ (R07765, EC 1.3.1.9). Catalysed by enoyl-[acyl-carrier protein] reductase I: fabI_1, fabI_2.
- Long-chain fatty acid => Long-chain acyl-CoA. ATP + Long-chain fatty acid + CoA <=> AMP + Diphosphate + Long-chain acyl-CoA (R00390, EC 6.2.1.3). Catalysed by long-chain-fatty-acid---CoA ligase: ETAA8_55190.

Other genes on the map:
- acpP_1 (ETAA8_03290): Acyl carrier protein [K02078]
- ETAA8_09520: hypothetical protein [K02078]
- acpP_2 (ETAA8_11600): Acyl carrier protein [K02078]
- acpP_3 (ETAA8_55070): Acyl carrier protein [K02078]
- acpP_4 (ETAA8_60270): Acyl carrier protein [K02078]

Modules complete in this genome:
- beta-Oxidation, acyl-CoA synthesis (M00086)
- Fatty acid biosynthesis, initiation (M00082)
- Fatty acid biosynthesis, elongation (M00083)
